Organism: Angiostrongylus costaricensis. Proteins placed by automatic annotation (unreviewed entries).

Member: UDP-glucose--hexose-1-phosphate uridylyltransferase (EC 2.7.7.12). Genes: ACOC_LOCUS7022 (A0A0R3PPB7)
  alpha-D-galactose 1-phosphate + UDP-alpha-D-glucose = alpha-D-glucose 1-phosphate + UDP-alpha-D-galactose [RHEA:13989]
Member: UDP-glucose 4-epimerase (EC 5.1.3.2); UDP-N-acetylglucosamine 4-epimerase (EC 5.1.3.7). Genes: ACOC_LOCUS12191 (A0A158PM50)
  UDP-alpha-D-glucose = UDP-alpha-D-galactose [RHEA:22168]
  UDP-N-acetyl-alpha-D-glucosamine = UDP-N-acetyl-alpha-D-galactosamine [RHEA:20517]
Member: aldose 1-epimerase (EC 5.1.3.3). Genes: ACOC_LOCUS8595 (A0A158PJC1), ACOC_LOCUS11780 (A0A158PLU3)
  alpha-D-galactose = beta-D-galactose [RHEA:28675]

Pathway: galactose metabolism (carbohydrate metabolism) in Angiostrongylus costaricensis.
